Mild drought

Organism: Arabidopsis halleri
Source: Plant Reactome R-AHA-9928970

Inferred computationally, by protein orthology, from the curated rice pathway; names of forms and residue numbers follow that pathway's proteins.

Part of: Flowering under drought stress
Sub-pathways:
- Drought escape (DE) via ABA-dependent pathway
- Drought escape (DE) via ABA-independent pathway

Participating genes (sub-pathways included) (10): g00185, g00187, g00541, g02534, g09077, g10811, g15261, g22499, g22663, g23115